Thiamine diphosphate biosynthesis in Companilactobacillus ginsenosidimutans

Class: Cofactor biosynthesis. Proteins placed by automatic annotation (unreviewed entries).

Sub-pathway: 4-methyl-5-(2-phosphoethyl)-thiazole from 5-(2-hydroxyethyl)-4-methylthiazole
Step 1 of 1: hydroxyethylthiazole kinase (EC 2.7.1.50). Genes: thiM (ABM34_06230, A0A0H4QGW2), thiM (ABM34_08525, A0A0H4QKG3)
  5-(2-hydroxyethyl)-4-methylthiazole + ATP = 4-methyl-5-(2-phosphooxyethyl)-thiazole + ADP + H(+) [RHEA:24212]

Sub-pathway: thiamine phosphate from 4-amino-2-methyl-5-diphosphomethylpyrimidine and 4-methyl-5-(2-phosphoethyl)-thiazole
Step 1 of 1: thiamine phosphate synthase (EC 2.5.1.3). Genes: thiE (ABM34_06220, A0A0H4R0C3)
  2-(2-carboxy-4-methylthiazol-5-yl)ethyl phosphate + 4-amino-2-methyl-5-(diphosphooxymethyl)pyrimidine + 2 H(+) = thiamine phosphate + CO2 + diphosphate [RHEA:47848]
  4-methyl-5-(2-phosphooxyethyl)-thiazole + 4-amino-2-methyl-5-(diphosphooxymethyl)pyrimidine + H(+) = thiamine phosphate + diphosphate [RHEA:22328]
  2-[(2R,5Z)-2-carboxy-4-methylthiazol-5(2H)-ylidene]ethyl phosphate + 4-amino-2-methyl-5-(diphosphooxymethyl)pyrimidine + 2 H(+) = thiamine phosphate + CO2 + diphosphate [RHEA:47844]
Step 1 of 1: thiamine phosphate synthase (EC 2.5.1.3). Genes: thiE (ABM34_08530, A0A0H4QI08)
  2-(2-carboxy-4-methylthiazol-5-yl)ethyl phosphate + 4-amino-2-methyl-5-(diphosphooxymethyl)pyrimidine + 2 H(+) = thiamine phosphate + CO2 + diphosphate [RHEA:47848]
  2-[(2R,5Z)-2-carboxy-4-methylthiazol-5(2H)-ylidene]ethyl phosphate + 4-amino-2-methyl-5-(diphosphooxymethyl)pyrimidine + 2 H(+) = thiamine phosphate + CO2 + diphosphate [RHEA:47844]
  4-methyl-5-(2-phosphooxyethyl)-thiazole + 4-amino-2-methyl-5-(diphosphooxymethyl)pyrimidine + H(+) = thiamine phosphate + diphosphate [RHEA:22328]

Not placed at a step:
Member: tRNA uracil 4-sulfurtransferase (EC 2.8.1.4). Genes: thiI (ABM34_01755, A0A0H4QHB5)
  [ThiI sulfur-carrier protein]-S-sulfanyl-L-cysteine + a uridine in tRNA + 2 reduced [2Fe-2S]-[ferredoxin] + ATP + H(+) = [ThiI sulfur-carrier protein]-L-cysteine + a 4-thiouridine in tRNA + 2 oxidized [2Fe-2S]-[ferredoxin] + AMP + diphosphate [RHEA:24176]
  [ThiS sulfur-carrier protein]-C-terminal Gly-Gly-AMP + S-sulfanyl-L-cysteinyl-[cysteine desulfurase] + AH2 = [ThiS sulfur-carrier protein]-C-terminal-Gly-aminoethanethioate + L-cysteinyl-[cysteine desulfurase] + A + AMP + 2 H(+) [RHEA:43340]
Member: aminopyrimidine aminohydrolase (EC 3.5.99.2). Genes: ABM34_10450 (A0A0H4QMJ6)
  4-amino-5-aminomethyl-2-methylpyrimidine + H2O = 4-amino-5-hydroxymethyl-2-methylpyrimidine + NH4(+) [RHEA:31799]
  thiamine + H2O = 5-(2-hydroxyethyl)-4-methylthiazole + 4-amino-5-hydroxymethyl-2-methylpyrimidine + H(+) [RHEA:17509]
